Lysine biosynthesis in Prochlorococcus marinus str MIT 9107
Subsystem of EMBL GEMs Prochlorococcus marinus str MIT 9107, a genome-scale metabolic model of Prochlorococcus marinus str MIT 9107. It holds 3 reactions.
The model file names no subsystems; reactions are grouped by the subsystem or pathway that their identifiers have in BiGG, VMH, KEGG or MetaCyc, so a group may be only a fragment of its pathway.

reaction | equation | compartment | EC | gene rule | PMID
THPAT: L-2,3,4,5-tetrahydrodipicolinate N2-acetyltransferase | Acetyl-CoA + H2O + 2,3,4,5-Tetrahydrodipicolinate → CoA + N-Acetyl-L-2-amino-6-oxopimelate | cytosol | 2.3.1.89 | - | -
ADAPAT: E N-acetyl-L,L-diaminopimelate aminotransferase | L-Glutamate + N-Acetyl-L-2-amino-6-oxopimelate ⇌ 2-Oxoglutarate + N6-Acetyl-LL-2,6-diaminoheptanedioate | cytosol | 2.6.1.- | - | -
DAPDA: N-acetyl-L,L-diaminopimelate deacetylase | H2O + N6-Acetyl-LL-2,6-diaminoheptanedioate ⇌ LL-2,6-Diaminoheptanedioate + Acetate | cytosol | 3.5.1.47 | - | -